Organism: Ponticoccus alexandrii C31, genome GCF_016806125.1 (Alphaproteobacteria); 7 of 7 orthologous groups of one pathway present.

- NqrA, Na+-transporting NADH:ubiquinone oxidoreductase, subunit NqrA (COG1726; EC 7.2.1.1): GQA70_RS05165 (WP_023852166.1, 447 aa)
- NqrB, Na+-transporting NADH:ubiquinone oxidoreductase, subunit NqrB (COG1805; EC 7.2.1.1): GQA70_RS05170 (WP_023852167.1, 399 aa)
- NqrC, Na+-transporting NADH:ubiquinone oxidoreductase, subunit NqrC (COG2869; EC 7.2.1.1): GQA70_RS05175 (WP_023852168.1, 273 aa)
- NqrD, Na+-transporting NADH:ubiquinone oxidoreductase, subunit NqrD (COG1347; EC 7.2.1.1): GQA70_RS05180 (WP_023852169.1, 217 aa)
- NqrE, Na+-transporting NADH:ubiquinone oxidoreductase, subunit NqrE (COG2209; EC 7.2.1.1): GQA70_RS05185 (WP_023852170.1, 202 aa)
- NqrF, Na+-transporting NADH:ubiquinone oxidoreductase, subunit NqrF (COG2871; EC 7.2.1.1): GQA70_RS05190 (WP_023852171.1, 407 aa)
- NqrM, Na+-NQR maturation protein NqrM (COG2991): GQA70_RS05155 (WP_023852164.1, 79 aa)

Pathway or system: Na+-translocating NADH dehydrogenase.
